# Cell cycle organisation > mitosis and meiosis > meiotic recombination > meiotic crossover > class II interference-insensitive crossover pathway > MUS81-independent pathway > endonuclease (FAN1)

Organism: Trochodendron aralioides
Source: MapMan bin assignment (PLAZA 5.0)

Genes assigned to this bin (1):
- TAR365G0018

Identifier: 13.3.5.5.2.2.1
Parent bin: Cell cycle organisation > mitosis and meiosis > meiotic recombination > meiotic crossover > class II interference-insensitive crossover pathway > MUS81-independent pathway
